Lipid metabolism > glycerolipid biosynthesis > phosphatidylglycerol > phosphatidylglycerophosphate synthase (PGPS)
Oropetium thomaeum, MapMan bin assignment (PLAZA 5.0)

Identifier: 5.2.7.2
Parent bin: Lipid metabolism > glycerolipid biosynthesis > phosphatidylglycerol

Genes assigned to this bin (1):
- Ot_Chr4_g00949
